EMBL GEMs Desulfosporosinus youngiae DSM 17734: Fatty acid activation
Organism: Desulfosporosinus youngiae DSM 17734
4 reactions and 4 genes.
The model file names no subsystems; reactions are grouped by the subsystem or pathway that their identifiers have in BiGG, VMH, KEGG or MetaCyc, so a group may be only a fragment of its pathway.

- ATP + Coenzyme A + Hexadecanoate (n-C16:0) → AMP + Palmitoyl-CoA (n-C16:0CoA) + Diphosphate in the cytosol. Fatty acid  CoA ligase  hexadecanoate (EC 6.2.1.3), encoded by WP_007778233.1 or WP_007782100.1 or WP_007784069.1 or WP_007786013.1.
- ATP + Coenzyme A + Hexadecenoate (n-C16:1) → AMP + Hexadecenoyl-CoA (n-C16:1CoA) + Diphosphate in the cytosol. Fatty acid  CoA ligase  hexadecenoate, encoded by WP_007778233.1 or WP_007786013.1.
- ATP + Coenzyme A + Octadecenoate (n-C18:1) → AMP + Octadecenoyl-CoA (n-C18:1CoA) + Diphosphate in the cytosol. Fatty acid  CoA ligase  octadecenoate, encoded by WP_007778233.1 or WP_007786013.1.
- ATP + Coenzyme A + Octanoate (n-C8:0) → AMP + Octanoyl-CoA (n-C8:0CoA) + Diphosphate in the cytosol. Fatty-acid--CoA ligase (octanoate) (EC 6.2.1.3), encoded by WP_007782100.1.